Ethanolamine degradation in Geodermatophilus saharensis

Class: Amine and polyamine degradation. Proteins placed by automatic annotation (unreviewed entries).

Member: ethanolamine ammonia-lyase (EC 4.3.1.7). Genes: eutB (SAMN04488107_2439, A0A239E8G3), eutC (SAMN04488107_2438, A0A239EAN7)
  ethanolamine = acetaldehyde + NH4(+) [RHEA:15313]
